Fructose and mannose metabolism in unclassified Muribaculaceae (metagenomic species pangenome msp_1692)
Subsystem of Gut microbiome atlas model msp_1692, a genome-scale metabolic model of unclassified Muribaculaceae (metagenomic species pangenome msp_1692). It holds 7 reactions.
The model file names no subsystems; reactions are grouped by the subsystem or pathway that their identifiers have in BiGG, VMH, KEGG or MetaCyc, so a group may be only a fragment of its pathway.

- NADPH + D-Glucose + H+ -> NADP + Sorbitol in the cytosol. alpha-D-Glucose:NADP+ 1-oxidoreductase (EC 1.1.1.21), no gene assigned.
- D-mannose-6-phosphate <-> D-Mannose1-phosphate in the cytosol. D-Mannose 6-phosphate 1,6-phosphomutase (EC 5.4.2.8), no gene assigned.
- GTP + D-Mannose1-phosphate <-> PPi + GDP-mannose in the cytosol. GTP:alpha-D-mannose-1-phosphate guanylyltransferase (EC 2.7.7.13), no gene assigned.
- GDP-mannose -> H2O + GDP-4-dehydro-D-rhamnose in the cytosol. GDPmannose 4,6-hydro-lyase (EC 4.2.1.47), no gene assigned.
- NADPH + H+ + GDP-4-dehydro-D-rhamnose -> NADP + GDP-L-fucose in the cytosol. GDP-L-fucose:NADP+ 4-oxidoreductase (3,5-epimerizing) (EC 1.1.1.271), no gene assigned.
- D-fructose-1-phosphate -> Glycerone-phosphate + D-Glyceraldehyde in the cytosol. D-Fructose 1-phosphate D-glyceraldehyde-3-phosphate-lyase (EC 4.1.2.13), no gene assigned.
- NAD + L-Rhamnofuranose <-> NADH + H+ + L-Rhamno-1,4-lactone in the cytosol. L-Rhamnofuranose:NAD+ 1-oxidoreductase (EC 1.1.1.173), no gene assigned.